Organism: Homo sapiens
Evidence: text mining, prediction, high-throughput screens or automatic expansion of pathway diagrams; not curated as such by hand

Text-mined or predicted regulation:
- Transcription factors without a cited paper, each regulates transcription of [this gene product]: CEBPA, CTCF, EGR1, ESR1, FOXA1, GATA2, GATA3, MITF, SOX2, STAT1, TFAP2C [PAZAR, DoRothEA confidence D]; FOXP1, HNF4A [HOCOMOCO, PAZAR, DoRothEA confidence C]; PRDM14 [PAZAR, ReMap, DoRothEA confidence B]; REST [ENCODE-proximal, ReMap, DoRothEA confidence D]; SUZ12 [ENCODE-proximal]
- Phosphorylation at Thr122 by TGFBR2 [PhosphoNetworks]

Target: PRMT8
Identifier: Q9NR22
Protein name: Protein arginine N-methyltransferase 8